PIWIL4
Organism: Homo sapiens
Evidence: text mining, prediction, high-throughput screens or automatic expansion of pathway diagrams; not curated as such by hand
Identifier: Q7Z3Z4
Protein name: Piwi-like protein 4

Text-mined or predicted regulation:
- Transcription factors without a cited paper, each regulates transcription of PIWIL4: CEBPA, CTCF, EGR1, FOXA1, FOXP1, GATA3, MITF, PRDM14, STAT1, VDR, ZNF263 [PAZAR, DoRothEA confidence D]; KLF5, KMT2A, NR1H2, RARA, TCF4 [ReMap, DoRothEA confidence D]; MYC [ENCODE-proximal]; TFAP2C [JASPAR, PAZAR, DoRothEA confidence C]